# RNA processing > ribonuclease activities > RNA-dependent RNase P complex > component POP1

Organism: Musa acuminata
Source: MapMan bin assignment (PLAZA 5.0)

Genes assigned to this bin (4):
Ma02_g03140, Ma02_g16220, Ma02_g03130, Ma02_g16160

Identifier: 16.6.3.1
Parent bin: RNA processing > ribonuclease activities > RNA-dependent RNase P complex
